Organism: Gallus gallus

Ligands in cell-cell communication lists:
CCL17: listed by ConnectomeDB2025; inferred from the human pair; PMID 10854442, 15207250, 16339911, 8609214, 8642344, 8676064, 9276730, 9712872, 10477718, 11264152, 12149192, 9005985, 9790730, 12218106, 7679328, 7545673, 8530354, 9115216, 9468473
CCL19: listed by ConnectomeDB2025; inferred from the human pair; PMID 20002784
CCL4 (C-C motif chemokine 4 homolog): listed by ConnectomeDB2025; inferred from the human pair; PMID 10910894, 11470772
CCL5: listed by ConnectomeDB2025; inferred from the human pair; PMID 11116158, 12270118, 14637022, 9289016, 9624164, 8642344, 10318947, 10477718, 11700073, 8663314, 18397265
CCLL4: listed by ConnectomeDB2025; inferred from the human pair; PMID 15039444, 10488147, 15207250, 16339911
IL8L1: listed by ConnectomeDB2025; inferred from the human pair; PMID 29930254
LOC395551: listed by ConnectomeDB2025; inferred from the human pair; PMID 11085751, 9687537, 9346309, 10660125, 12381680, 9558365, 9886417, 11734558, 11170631, 9624164, 7594543, 10477718, 11700073, 8663314, 7622448, 12427015, 16298345, 23951310
ORM1: listed by ConnectomeDB2025; inferred from the human pair; PMID 11336643
RARRES2: listed by ConnectomeDB2025; inferred from the human pair; PMID 18794339, 27716822
S100A4: listed by ConnectomeDB2025; inferred from the human pair; PMID 30713770

Receptor: CCR5